Organism: Gracilibacillus halophilus YIM-C55.5. Proteins placed by automatic annotation (unreviewed entries).

Member: fructose-bisphosphatase (EC 3.1.3.11). Genes: fbp (J416_06093, N4WEB1)
  beta-D-fructose 1,6-bisphosphate + H2O = beta-D-fructose 6-phosphate + phosphate [RHEA:11064]
Member: triose-phosphate isomerase (EC 5.3.1.1). Genes: tpiA (J416_08362, N4WCE2), tpiA (J416_12347, N4WJ25)
  D-glyceraldehyde 3-phosphate = dihydroxyacetone phosphate [RHEA:18585]

Pathway: gluconeogenesis (carbohydrate biosynthesis) in Gracilibacillus halophilus YIM-C55.5.
